Pathway: Circadian rhythm - fly - Zalophus californianus (California sea lion)
KEGG pathway zca04711
Organism: Zalophus californianus (California sea lion) (Eukaryotes > Animals > Mammals > Carnivora)
Projected from a reference pathway through KEGG orthologs, so not all of it need apply to this organism.
Class: Organismal Systems > Environmental adaptation

[Interactions and regulation (reference wiring, genes placed by orthology)]
* 113921883 [CSNK1E] phosphorylates PER2.
* PER2 activates the complex of 113921883 [CSNK1E] + PER2.
* The complex of 113921883 [CSNK1E] + PER2 changes state to the complex of 113921883 [CSNK1E] + PER2.
* The complex of 113921883 [CSNK1E] + PER2 changes state to the complex of 113921883 [CSNK1E] + PER2.
* The complex of 113921883 [CSNK1E] + PER2 inhibits the complex of BMAL1 + CLOCK.
* The complex of BMAL1 + CLOCK induces expression of PER2 and HLF.
* HLF induces expression of CLOCK and BMAL1.
* The complex of LSM12 + ATXN2/ATXN2L indirectly activates PER2.

[Genes]
* CLOCK (113925712): LOW QUALITY PROTEIN: circadian locomoter output cycles protein kaput [K02223; EC 2.3.1.48]
* BMAL1 (113913987): aryl hydrocarbon receptor nuclear translocator-like protein 1 [K02296]
* PER2 (113920792): LOW QUALITY PROTEIN: period circadian protein homolog 2 [K02633]
* GSK3B (113918509): glycogen synthase kinase-3 beta isoform X1 [K03083; EC 2.7.11.26]
* 113921883: casein kinase I isoform X1 [K08960; EC 2.7.11.1]
* HLF (113939229): hepatic leukemia factor [K09057]
* ATXN2 (113912472): ataxin-2 [K23625]
* ATXN2L (113932158): ataxin-2 [K23625]
* LSM12 (113939467): protein LSM12 [K23643]
